Vitamin B2 metabolism in Agrobacterium fabrum str C58
Subsystem of AGORA2 Agrobacterium fabrum str C58, a genome-scale metabolic model of Agrobacterium fabrum str C58, version 2.01. It holds 13 reactions and 13 genes.

- D-ribulose 5-phosphate(2-) => 3,4-dihydroxy-2-butanone 4-phosphate + Formate + proton in the cytosol. 3,4-Dihydroxy-2-butanone-4-phosphate synthase (EC 4.1.99.12), encoded by 176299.1."1908_6.peg or 176299.1.750_6".peg.
- 4-(1-D-Ribitylamino)-5-aminouracil + 3,4-dihydroxy-2-butanone 4-phosphate => 6,7-Dimethyl-8-(1-D-ribityl)lumazine + 2 Water + hydrogenphosphate in the cytosol. riboflavin synthase (EC 2.5.1.9), encoded by 176299.1.1191_8.peg.
- 2 6,7-Dimethyl-8-(1-D-ribityl)lumazine => 4-(1-D-Ribitylamino)-5-aminouracil + Riboflavin in the cytosol. riboflavin synthase (EC 2.5.1.9), encoded by 176299.1.1189_10.peg.
- ATP + Riboflavin => ADP + FMN + proton in the cytosol. Riboflavin Kinase (EC 2.7.1.26), encoded by 176299.1.681_19_17.peg.
- ATP + FMN + proton => Flavin adenine dinucleotide oxidized + Diphosphate in the cytosol. FMN Adenylyltransferase (EC 2.7.7.2), encoded by 176299.1.681_19_17.peg.
- FMN + proton + Nicotinamide adenine dinucleotide - reduced => Reduced FMN + Nicotinamide adenine dinucleotide in the cytosol. FMN reductase (EC 1.5.1.29), encoded by msuE [Atu5527].
- 2,5-Diamino-6-(ribosylamino)-4-(3H)-pyrimidinone 5-phosphate + Water + proton => 5-Amino-6-(5-phosphoribosylamino)uracil + Ammonium in the cytosol. diaminohydroxyphosphoribosylaminopryrimidine deaminase (25drapp) (EC 3.5.4.26), encoded by 176299.1.1188_2_5.peg.
- 5-Amino-6-(5-phosphoribosylamino)uracil + proton + Nicotinamide adenine dinucleotide phosphate - reduced => 5-Amino-6-(5-phosphoribitylamino)uracil + Nicotinamide adenine dinucleotide phosphate in the cytosol. 5-amino-6-(5-phosphoribosylamino)uracil reductase (EC 1.1.1.193), encoded by 176299.1.1188_2_5.peg.
- 4 Fe2+ + 4 proton + O2 => 4 Fe3+ + 2 Water in the cytosol. Ferroxidase (EC 1.16.3.1), encoded by dps [Atu2477] or ATU_RS22425 [Atu4777].
- GTP + 3 Water => 2,5-Diamino-6-hydroxy-4-(5-phosphoribosylamino)-pyrimidine + Formate + 2 proton + Diphosphate in the cytosol. GTP cyclohydrolase II (EC 3.5.4.25), encoded by 176299.1.750_6.peg.
- 2,5-Diamino-6-hydroxy-4-(5-phosphoribosylamino)-pyrimidine + Water + proton => 5-Amino-6-(5-phosphoribosylamino)uracil + Ammonium in the cytosol. diaminohydroxyphosphoribosylaminopyrimidine deaminase (EC 3.5.4.26), encoded by ribD [Atu8148] and ribD [Atu8148].
- ATP + GTP => AMP + Guanosine 3-diphosphate 5-triphosphate + proton in the cytosol. GTP diphosphokinase (EC 2.7.6.5), encoded by ATU_RS05105 [Atu1030].
- Water + NMN => hydrogenphosphate + N-Ribosylnicotinamide in the cytosol. 5-Nucleotidase (dTMP) (EC 3.1.3.35, 3.1.3.5, 3.1.3.89), encoded by ATU_RS17530 [Atu3770].